# Alanine, aspartate and glutamate metabolism - Pseudopedobacter saltans
KEGG pathway psn00250
Organism: Pseudopedobacter saltans (Prokaryotes > Bacteria > Bacteroidota > Pseudopedobacter)
Genes are placed on KEGG's reference pathway by orthology. The organism may not use every step.
Class: Metabolism > Amino acid metabolism

Reactions
* Succinate semialdehyde => Succinate. Succinate semialdehyde + NAD+ + H2O <=> Succinate + NADH + H+ (R00713, EC 1.2.1.16). Catalysed by succinate-semialdehyde dehydrogenase / glutarate-semialdehyde dehydrogenase: Pedsa_0786.
* Succinate semialdehyde => Succinate. Succinate semialdehyde + NADP+ + H2O <=> Succinate + NADPH + H+ (R00714, EC 1.2.1.16, 1.2.1.79). Catalysed by succinate-semialdehyde dehydrogenase / glutarate-semialdehyde dehydrogenase: Pedsa_0786.
* L-Glutamate <=> Ammonia + 2-Oxoglutarate. L-Glutamate + NAD+ + H2O <=> 2-Oxoglutarate + Ammonia + NADH + H+ (R00243, EC 1.4.1.3). Catalysed by glutamate dehydrogenase (NAD(P)+): Pedsa_1830.
* L-Glutamate <=> Ammonia + 2-Oxoglutarate. L-Glutamate + NADP+ + H2O <=> 2-Oxoglutarate + Ammonia + NADPH + H+ (R00248, EC 1.4.1.13, 1.4.1.3, 1.4.1.4). Catalysed by glutamate dehydrogenase (NAD(P)+): Pedsa_1830; glutamate dehydrogenase (NADP+): Pedsa_2159; glutamate synthase (NADPH) large chain: Pedsa_0187; glutamate synthase (NADPH) small chain: Pedsa_0188.
* L-Glutamine + 2-Oxoglutarate => L-Glutamate. 2 L-Glutamate + NADP+ <=> L-Glutamine + 2-Oxoglutarate + NADPH + H+ (R00114, EC 1.4.1.13). Catalysed by glutamate synthase (NADPH) large chain: Pedsa_0187; glutamate synthase (NADPH) small chain: Pedsa_0188.
* L-Glutamate => L-Glutamine. ATP + L-Glutamate + Ammonia <=> ADP + Orthophosphate + L-Glutamine (R00253, EC 6.3.1.2). Catalysed by glutamine synthetase: Pedsa_1220.
* L-Glutamine => Ammonia + L-Glutamate. L-Glutamine + H2O <=> L-Glutamate + Ammonia (R00256, EC 6.3.5.5). Catalysed by carbamoyl-phosphate synthase large subunit: Pedsa_3133; carbamoyl-phosphate synthase small subunit: Pedsa_3596.
* L-Glutamine => Carbamoyl phosphate. 2 ATP + L-Glutamine + HCO3- + H2O <=> 2 ADP + Orthophosphate + L-Glutamate + Carbamoyl phosphate (R00575, EC 6.3.5.5). Catalysed by carbamoyl-phosphate synthase large subunit: Pedsa_3133; carbamoyl-phosphate synthase small subunit: Pedsa_3596.
* 2-Oxoglutaramate => 2-Oxoglutarate. 2-Oxoglutaramate + H2O <=> 2-Oxoglutarate + Ammonia (R00269, EC 3.5.1.3). Catalysed by omega-amidase: Pedsa_1119.
* L-Glutamine => D-Glucosamine 6-phosphate. L-Glutamine + D-Fructose 6-phosphate <=> L-Glutamate + D-Glucosamine 6-phosphate (R00768, EC 2.6.1.16). Catalysed by glutamine---fructose-6-phosphate transaminase (isomerizing): Pedsa_2820.
* L-Glutamine => 5-Phosphoribosylamine. 5-Phosphoribosylamine + Diphosphate + L-Glutamate <=> L-Glutamine + 5-Phospho-alpha-D-ribose 1-diphosphate + H2O (R01072, EC 2.4.2.14). Catalysed by amidophosphoribosyltransferase: Pedsa_1942.
* Pyruvate => L-Alanine. L-Alanine + NAD+ + H2O <=> Pyruvate + Ammonia + NADH + H+ (R00396, EC 1.4.1.1). Catalysed by alanine dehydrogenase: Pedsa_2870.
* 2-Oxosuccinamate => Oxaloacetate. 2-Oxosuccinamate + H2O <=> Oxaloacetate + Ammonia (R00348, EC 3.5.1.3). Catalysed by omega-amidase: Pedsa_1119.
* L-Aspartate <=> Oxaloacetate. L-Aspartate + 2-Oxoglutarate <=> Oxaloacetate + L-Glutamate (R00355, EC 2.6.1.1). Catalysed by aspartate aminotransferase: Pedsa_0759, Pedsa_3198, Pedsa_R0032.
* L-Aspartate => Oxaloacetate. L-Aspartate + H2O + Oxygen <=> Oxaloacetate + Ammonia + Hydrogen peroxide (R00357, EC 1.4.3.16). Catalysed by L-aspartate oxidase: Pedsa_3020.
* L-Aspartate => L-Asparagine. ATP + L-Aspartate + Ammonia <=> AMP + Diphosphate + L-Asparagine (R00483, EC 6.3.1.1). Catalysed by aspartate--ammonia ligase: Pedsa_1836.
* L-Asparagine => L-Aspartate. L-Asparagine + H2O <=> L-Aspartate + Ammonia (R00485, EC 3.5.1.1). Catalysed by L-asparaginase: Pedsa_3609; L-asparaginase / beta-aspartyl-peptidase: Pedsa_1170.
* L-Aspartate <=> L-Asparagine. ATP + L-Aspartate + L-Glutamine + H2O <=> AMP + Diphosphate + L-Asparagine + L-Glutamate (R00578, EC 6.3.5.4). Catalysed by asparagine synthase (glutamine-hydrolysing): Pedsa_0827, Pedsa_0829.
* L-Aspartate => N6-(1,2-Dicarboxyethyl)-AMP. GTP + IMP + L-Aspartate <=> GDP + Orthophosphate + N6-(1,2-Dicarboxyethyl)-AMP (R01135, EC 6.3.4.4). Catalysed by adenylosuccinate synthase: Pedsa_2023.
* N6-(1,2-Dicarboxyethyl)-AMP => Fumarate. N6-(1,2-Dicarboxyethyl)-AMP <=> Fumarate + AMP (R01083, EC 4.3.2.2). Catalysed by adenylosuccinate lyase: Pedsa_1738.
* L-Aspartate => N-Carbamoyl-L-aspartate. Carbamoyl phosphate + L-Aspartate <=> Orthophosphate + N-Carbamoyl-L-aspartate (R01397, EC 2.1.3.2). Catalysed by aspartate carbamoyltransferase catalytic subunit: Pedsa_1915.
* L-Aspartate => N-(L-Arginino)succinate. ATP + L-Citrulline + L-Aspartate <=> AMP + Diphosphate + N-(L-Arginino)succinate (R01954, EC 6.3.4.5). Catalysed by argininosuccinate synthase: Pedsa_3187.
* N-(L-Arginino)succinate => Fumarate. N-(L-Arginino)succinate <=> Fumarate + L-Arginine (R01086, EC 4.3.2.1). Catalysed by argininosuccinate lyase: Pedsa_3197.

Compounds on the reference map, across all species
Ammonia; Pyruvate; L-Glutamate; 2-Oxoglutarate; Oxaloacetate; L-Alanine; Succinate; L-Aspartate; L-Glutamine; Fumarate; L-Asparagine; Citrate; Carbamoyl phosphate; Succinate semialdehyde; 4-Aminobutanoate; D-Glucosamine 6-phosphate; D-Aspartate; N-Carbamoyl-L-aspartate; 2-Oxoglutaramate; N-Acetyl-L-aspartate; 2-Oxosuccinamate; 5-Phosphoribosylamine; N-(L-Arginino)succinate; N6-(1,2-Dicarboxyethyl)-AMP; (S)-1-Pyrroline-5-carboxylate; N-Acetylaspartylglutamate; beta-Citryl-L-glutamate; N-Acetylaspartylglutamylglutamate
